Organism: Frankia casuarinae. Proteins placed by automatic annotation (unreviewed entries).

Sub-pathway: L-histidine from 5-phospho-alpha-D-ribose 1-diphosphate
Step 1 of 9: ATP phosphoribosyltransferase (EC 2.4.2.17). Genes: hisG (Francci3_4316, Q2J4Y0)
  1-(5-phospho-beta-D-ribosyl)-ATP + diphosphate = 5-phospho-alpha-D-ribose 1-diphosphate + ATP [RHEA:18473]
Step 2 of 9: phosphoribosyl-ATP diphosphatase (EC 3.6.1.31). Genes: Francci3_4317 (Q2J4X9)
  1-(5-phospho-beta-D-ribosyl)-ATP + H2O = 1-(5-phospho-beta-D-ribosyl)-5'-AMP + diphosphate + H(+) [RHEA:22828]
Step 3 of 9: phosphoribosyl-AMP cyclohydrolase (EC 3.5.4.19); phosphoribosyl-ATP diphosphatase (EC 3.6.1.31). Genes: hisI (Francci3_3021, Q2J8L4)
  1-(5-phospho-beta-D-ribosyl)-5'-AMP + H2O = 1-(5-phospho-beta-D-ribosyl)-5-[(5-phospho-beta-D-ribosylamino)methylideneamino]imidazole-4-carboxamide [RHEA:20049]
  1-(5-phospho-beta-D-ribosyl)-ATP + H2O = 1-(5-phospho-beta-D-ribosyl)-5'-AMP + diphosphate + H(+) [RHEA:22828]
Step 5 of 9: imidazole glycerol-phosphate synthase (EC 4.3.2.10); glutaminase (EC 3.5.1.2). Genes: hisH (Francci3_3024, Q2J8L1)
  5-[(5-phospho-1-deoxy-D-ribulos-1-ylimino)methylamino]-1-(5-phospho-beta-D-ribosyl)imidazole-4-carboxamide + L-glutamine = D-erythro-1-(imidazol-4-yl)glycerol 3-phosphate + 5-amino-1-(5-phospho-beta-D-ribosyl)imidazole-4-carboxamide + L-glutamate + H(+) [RHEA:24793]
  L-glutamine + H2O = L-glutamate + NH4(+) [RHEA:15889]
Step 8 of 9: histidinol-phosphatase (EC 3.1.3.15). Genes: Francci3_3773 (Q2J6G8)
  L-histidinol phosphate + H2O = L-histidinol + phosphate [RHEA:14465]
Step 9 of 9: histidinol dehydrogenase (EC 1.1.1.23). Genes: hisD (Francci3_3027, Q2J8K8)
  L-histidinol + 2 NAD(+) + H2O = L-histidine + 2 NADH + 3 H(+) [RHEA:20641]

Pathway: L-histidine biosynthesis (amino-acid biosynthesis) in Frankia casuarinae.
